Riboflavin biosynthesis in Brevibacterium marinum

Class: Cofactor biosynthesis. Proteins placed by automatic annotation (unreviewed entries).

Sub-pathway: 2-hydroxy-3-oxobutyl phosphate from D-ribulose 5-phosphate
Step 1 of 1: 3,4-dihydroxy-2-butanone-4-phosphate synthase (EC 4.1.99.12); GTP cyclohydrolase II (EC 3.5.4.25). Genes: ribA (BKA07_001033, A0A846RYR9)
  D-ribulose 5-phosphate = (2S)-2-hydroxy-3-oxobutyl phosphate + formate + H(+) [RHEA:18457]
  GTP + 4 H2O = 2,5-diamino-6-hydroxy-4-(5-phosphoribosylamino)-pyrimidine + formate + 2 phosphate + 3 H(+) [RHEA:23704]

Sub-pathway: 5-amino-6-(D-ribitylamino)uracil from GTP
Step 2 of 4: diaminohydroxyphosphoribosylaminopyrimidine deaminase (EC 3.5.4.26); 5-amino-6-(5-phosphoribosylamino)uracil reductase (EC 1.1.1.193). Genes: BKA07_001035 (A0A846RXZ4)
  2,5-diamino-6-hydroxy-4-(5-phosphoribosylamino)-pyrimidine + H2O + H(+) = 5-amino-6-(5-phospho-D-ribosylamino)uracil + NH4(+) [RHEA:21868]
  5-amino-6-(5-phospho-D-ribitylamino)uracil + NADP(+) = 5-amino-6-(5-phospho-D-ribosylamino)uracil + NADPH + H(+) [RHEA:17845]

Sub-pathway: riboflavin from 2-hydroxy-3-oxobutyl phosphate and 5-amino-6-(D-ribitylamino)uracil
Step 1 of 2: 6,7-dimethyl-8-ribityllumazine synthase (EC 2.5.1.78). Genes: ribH (BKA07_001032, A0A846S573)
  (2S)-2-hydroxy-3-oxobutyl phosphate + 5-amino-6-(D-ribitylamino)uracil = 6,7-dimethyl-8-(1-D-ribityl)lumazine + phosphate + 2 H2O + H(+) [RHEA:26152]
